L-valine biosynthesis in Leptospira biflexa serovar Patoc strain 'Patoc 1 (Paris)'

Class: Amino-acid biosynthesis. Proteins placed by automatic annotation (unreviewed entries).

Sub-pathway: L-valine from pyruvate
Step 1 of 4: acetolactate synthase (EC 2.2.1.6). Genes: ilvH (LEPBI_I2361, B0SKV9), ilvB2 (LEPBI_I2362, B0SKW0), ilvB1 (LEPBI_I0792, B0SLB5)
  2 pyruvate + H(+) = (2S)-2-acetolactate + CO2 [RHEA:25249]
Step 3 of 4: dihydroxy-acid dehydratase (EC 4.2.1.9). Genes: ilvD (LEPBI_I3352, B0SRC4)
  (2R,3R)-2,3-dihydroxy-3-methylpentanoate = (S)-3-methyl-2-oxopentanoate + H2O [RHEA:27694]
  (2R)-2,3-dihydroxy-3-methylbutanoate = 3-methyl-2-oxobutanoate + H2O [RHEA:24809]
Step 4 of 4: branched-chain-amino-acid transaminase (EC 2.6.1.42). Genes: ilvE (LEPBI_I3478, B0SS02)
  L-valine + 2-oxoglutarate = 3-methyl-2-oxobutanoate + L-glutamate [RHEA:24813]
  L-leucine + 2-oxoglutarate = 4-methyl-2-oxopentanoate + L-glutamate [RHEA:18321]
  L-isoleucine + 2-oxoglutarate = (S)-3-methyl-2-oxopentanoate + L-glutamate [RHEA:24801]
